Organism: Halomonas halmophila. Proteins placed by automatic annotation (unreviewed entries).

Sub-pathway: UDP-alpha-D-glucuronate from UDP-alpha-D-glucose
Step 1 of 1: UDP-glucose 6-dehydrogenase (EC 1.1.1.22). Genes: HHA01_19110 (A0A4Y4F519), udg (HHA01_14380, A0A4Y4F5S4)
  UDP-alpha-D-glucose + 2 NAD(+) + H2O = UDP-alpha-D-glucuronate + 2 NADH + 3 H(+) [RHEA:23596]

Pathway: UDP-alpha-D-glucuronate biosynthesis (nucleotide-sugar biosynthesis) in Halomonas halmophila.
